Organism: Homo sapiens

Predicted complexes listed under this subunit:
1. [this subunit], LCTL, SMAD5, SEMA4A, LEMD3 [hu.MAP3]

Subunit: SMAD9